Organism: Zoysia japonica ssp. nagirizaki
Source: MapMan bin assignment (PLAZA 5.0)

Genes assigned to this bin (3):
- Zjn_sc00049.1.g04850.1.am.mkhc
- Zjn_sc01038.1.g00010.1.sm.mk
- Zjn_sc00143.1.g00160.1.am.mkhc

MapMan bin: RNA processing > RNA modification > tRNA methylation > TRM8-TRM82 tRNA guanosine-methyltransferase complex > component TRM8
Identifier: 16.5.7.3.1
Parent bin: RNA processing > RNA modification > tRNA methylation > TRM8-TRM82 tRNA guanosine-methyltransferase complex
